# Protein modification > phosphorylation > TKL protein kinase superfamily > protein kinase (LRR-XI)

Organism: Secale cereale
Source: MapMan bin assignment (PLAZA 5.0)

Genes assigned to this bin (33):
GWHGASIY008292 GWHGASIY036467 GWHGASIY028524 GWHGASIY020686 GWHGASIY024050 GWHGASIY018615 GWHGASIY043220 GWHGASIY037598 GWHGASIY038270 GWHGASIY026726 GWHGASIY028529 GWHGASIY039984 GWHGASIY008041 GWHGASIY023640 GWHGASIY035505 GWHGASIY024899 GWHGASIY001491 GWHGASIY014570 GWHGASIY042115 GWHGASIY018785 GWHGASIY009294 GWHGASIY009493 GWHGASIY008335 GWHGASIY009606 GWHGASIY018787
GWHGASIY025979 GWHGASIY005614 GWHGASIY013483 GWHGASIY021376 GWHGASIY043145 GWHGASIY028523 GWHGASIY020451 GWHGASIY025913

Identifier: 18.4.1.11
Parent bin: Protein modification > phosphorylation > TKL protein kinase superfamily
